Organism: Mycolicibacterium canariasense. Proteins placed by automatic annotation (unreviewed entries).

Sub-pathway: (S)-malate from isocitrate
Step 2 of 2: malate synthase (EC 2.3.3.9). Genes: glcB (RMCC_2811, A0A100WCZ5)
  glyoxylate + acetyl-CoA + H2O = (S)-malate + CoA + H(+) [RHEA:18181]

Pathway: glyoxylate cycle (carbohydrate metabolism) in Mycolicibacterium canariasense.
